Protein modification > cysteine disulfide formation > chloroplast > protein disulfide isomerase (SCO2/CYO1)
Triticum dicoccoides, MapMan bin assignment (PLAZA 5.0)

Identifier: 18.12.2.3
Parent bin: Protein modification > cysteine disulfide formation > chloroplast

Genes assigned to this bin (1):
- TRIDC5AG037730
